L-proline biosynthesis in Pseudomonas syringae pv. coryli

Class: Amino-acid biosynthesis. Proteins placed by automatic annotation (unreviewed entries).

Sub-pathway: L-glutamate 5-semialdehyde from L-glutamate
Step 1 of 2: glutamate 5-kinase (EC 2.7.2.11). Genes: proB (ALO75_01813, A0A0P9N914)
  L-glutamate + ATP = L-glutamyl 5-phosphate + ADP [RHEA:14877]
Step 2 of 2: glutamate-5-semialdehyde dehydrogenase (EC 1.2.1.41). Genes: proA (ALO75_02084, A0A0P9N642)
  L-glutamate 5-semialdehyde + phosphate + NADP(+) = L-glutamyl 5-phosphate + NADPH + H(+) [RHEA:19541]
